Organism: Cladophialophora bantiana CBS 173.52. Proteins placed by automatic annotation (unreviewed entries).

Member: glycogen(starch) synthase (EC 2.4.1.11). Genes: Z519_00675 (A0A0D2GKV0)
  [(1->4)-alpha-D-glucosyl](n) + UDP-alpha-D-glucose = [(1->4)-alpha-D-glucosyl](n+1) + UDP + H(+) [RHEA:18549]
Other members. Genes: Z519_06774 (A0A0D2HPY5)

Pathway: glycogen biosynthesis (glycan biosynthesis) in Cladophialophora bantiana CBS 173.52.
